Molybdopterin biosynthesis in Pseudolysobacter antarcticus AQ6-296

Genome GCF_004168365.1 (Gammaproteobacteria); 10 of 12 orthologous groups present.

- ModA, ABC-type molybdate transport system, periplasmic component (COG0725): ELE36_RS17015 (WP_129835399.1, 258 aa)
- ModB, ABC-type molybdate transport system, permease component (COG4149): ELE36_RS17020 (WP_129835401.1, 225 aa)
- MoaA, GTP 3',8-cyclase MoaA (COG2896; EC 4.1.99.22): ELE36_RS07860 (WP_129832542.1, 348 aa)
  GTP + AH2 + S-adenosyl-L-methionine = (8S)-3',8-cyclo-7,8-dihydroguanosine 5'-triphosphate + 5'-deoxyadenosine + L-methionine + A + H(+)
- MoaC, Molybdenum cofactor biosynthesis enzyme MoaC (COG0315; EC 4.6.1.17): ELE36_RS07865 (WP_129832543.1, 178 aa)
  (8S)-3',8-cyclo-7,8-dihydroguanosine 5'-triphosphate = cyclic pyranopterin phosphate + diphosphate
- MoaE, Molybdopterin synthase catalytic subunit MoaE (COG0314; EC 2.8.1.12): ELE36_RS07875 (WP_129832545.1, 145 aa)
  2 [molybdopterin-synthase sulfur-carrier protein]-C-terminal-Gly-aminoethanethioate + cyclic pyranopterin phosphate + H2O = molybdopterin + 2 [molybdopterin-synthase sulfur-carrier protein]-C-terminal Gly-Gly + 2 H(+)
- MoaD, Molybdopterin synthase sulfur carrier subunit MoaD (COG1977; EC 2.8.1.12): ELE36_RS07870 (WP_207215929.1, 81 aa)
  2 [molybdopterin-synthase sulfur-carrier protein]-C-terminal-Gly-aminoethanethioate + cyclic pyranopterin phosphate + H2O = molybdopterin + 2 [molybdopterin-synthase sulfur-carrier protein]-C-terminal Gly-Gly + 2 H(+)
- MobA, Molybdopterin-guanine dinucleotide biosynthesis protein A (COG0746; EC 2.7.7.77): ELE36_RS09915 (WP_129832910.1, 196 aa)
  Mo-molybdopterin + GTP + H(+) = Mo-molybdopterin guanine dinucleotide + diphosphate
- ThiF, Molybdopterin biosynthesis adenylyltransferase (COG0476; EC 2.7.7.80): ELE36_RS09925 (WP_129832912.1, 377 aa)
  [molybdopterin-synthase sulfur-carrier protein]-C-terminal Gly-Gly + ATP + H(+) = [molybdopterin-synthase sulfur-carrier protein]-C-terminal Gly-Gly-AMP + diphosphate
- MoeA, Molybdopterin Mo-transferase (COG0303; EC 2.10.1.1): ELE36_RS09920 (WP_129832911.1, 414 aa)
  adenylyl-molybdopterin + molybdate = Mo-molybdopterin + AMP + H(+)
- MoaB, Molybdopterin adenylyltransferase MoaB/MogA (COG0521; EC 2.7.7.75): ELE36_RS15230 (WP_129834758.1, 173 aa)
  molybdopterin + ATP + H(+) = adenylyl-molybdopterin + diphosphate
Not found in this genome: ModC (COG4148), MobB (COG1763)
